# Inositol phosphate metabolism - Chitinophaga sp. MD30
KEGG pathway chim00562
Organism: Chitinophaga sp. MD30 (Prokaryotes > Bacteria > Bacteroidota > Chitinophaga)
Derived from the reference map by orthology, which does not show that the pathway is active here.
Class: Metabolism > Carbohydrate metabolism

## Reactions
1D-myo-Inositol 3-phosphate => myo-Inositol. 1D-myo-Inositol 3-phosphate + H2O <=> myo-Inositol + Orthophosphate (R01187, EC 3.1.3.25). Catalysed by myo-inositol-1(or 4)-monophosphatase: CK934_06390.
1-Phosphatidyl-D-myo-inositol => Inositol 1-phosphate. 1-Phosphatidyl-D-myo-inositol + H2O <=> Inositol 1-phosphate + 1,2-Diacyl-sn-glycerol (R03332, EC 3.1.4.3). Catalysed by phospholipase C: CK934_24720.
Inositol 1-phosphate => myo-Inositol. Inositol 1-phosphate + H2O <=> myo-Inositol + Orthophosphate (R01185, EC 3.1.3.25). Catalysed by myo-inositol-1(or 4)-monophosphatase: CK934_06390.
myo-Inositol 4-phosphate => myo-Inositol. myo-Inositol 4-phosphate + H2O <=> myo-Inositol + Orthophosphate (R01186, EC 3.1.3.25). Catalysed by myo-inositol-1(or 4)-monophosphatase: CK934_06390.
Phytic acid => D-myo-Inositol 1,2,4,5,6-pentakisphosphate. Phytic acid + H2O <=> D-myo-Inositol 1,2,4,5,6-pentakisphosphate + Orthophosphate (R03371, EC 3.1.3.8). Catalysed by 3-phytase: CK934_19490.

## Compounds on the reference map, across all species
Acetyl-CoA; D-Glucose 6-phosphate; Glycerone phosphate; D-Glyceraldehyde 3-phosphate; myo-Inositol; D-Glucuronate; 3-Oxopropanoate; D-Tagaturonate; 1,2-Diacyl-sn-glycerol; 2,4,6/3,5-Pentahydroxycyclohexanone; Inositol 1-phosphate; 1-Phosphatidyl-D-myo-inositol; Phytic acid; 1D-myo-Inositol 1,4-bisphosphate; 1D-myo-Inositol 1,3,4-trisphosphate; D-myo-Inositol 1,4,5-trisphosphate; 1D-myo-Inositol 1,3,4,5-tetrakisphosphate; 1-Phosphatidyl-1D-myo-inositol 4-phosphate; 1D-myo-Inositol 1,3,4,5,6-pentakisphosphate; myo-Inositol 4-phosphate; D-Bornesitol; L-Bornesitol; 1D-myo-Inositol 3-phosphate; D-myo-Inositol 1,3-bisphosphate; D-myo-Inositol 3,4-bisphosphate; 3D-3,5/4-Trihydroxycyclohexane-1,2-dione; 1D-myo-Inositol 1,3,4,6-tetrakisphosphate; 1D-myo-Inositol 3,4,5,6-tetrakisphosphate; 1-Phosphatidyl-1D-myo-inositol 3-phosphate; D-myo-Inositol 1,2,4,5,6-pentakisphosphate; Inositol 1,2,3,5,6-pentakisphosphate; 1-Phosphatidyl-D-myo-inositol 4,5-bisphosphate; Phosphatidylinositol-3,4,5-trisphosphate; scyllo-Inositol; 2-Deoxy-5-keto-D-gluconic acid; 2-Deoxy-5-keto-D-gluconic acid 6-phosphate; 1-Diphosinositol pentakisphosphate; 5-PP-InsP5; 1-Phosphatidyl-1D-myo-inositol 3,4-bisphosphate; 1D-myo-Inositol 1,4,5,6-tetrakisphosphate; 1-Phosphatidyl-1D-myo-inositol 3,5-bisphosphate; 1-Phosphatidyl-1D-myo-inositol 5-phosphate; 5-Deoxy-D-glucuronate; CDP-1L-myo-inositol; Bis(1L-myo-inositol)-3,1'-phosphate 1-phosphate; 1D-chiro-Inositol; 1-Keto-D-chiro-inositol; 1D-myo-Inositol 1,5-bis(diphosphate) 2,3,4,6-tetrakisphosphate; 3-Dehydro-scyllo-inosose; 5-Dehydro-L-gluconate

## Related pathways
Glycolysis / Gluconeogenesis; Citrate cycle (TCA cycle); Pentose and glucuronate interconversions; Glycerophospholipid metabolism
